A KEGG organism pathway
Organism: Gemmatimonas aurantiaca (Prokaryotes > Bacteria > Gemmatimonadota > Gemmatimonas)
Projected from a reference pathway through KEGG orthologs, so not all of it need apply to this organism.

Reaction sequence 1 (genes listed for only part of it)
1) D-Glucose 1-phosphate => dTDP-glucose. dTTP + D-Glucose 1-phosphate <=> Diphosphate + dTDP-glucose (R02328, EC 2.7.7.24). Catalysed by glucose-1-phosphate thymidylyltransferase: GAU_2485, GAU_2483.
2) dTDP-glucose => dTDP-4-oxo-6-deoxy-D-glucose. dTDP-glucose <=> dTDP-4-oxo-6-deoxy-D-glucose + H2O (R06513, EC 4.2.1.46). Catalysed by dTDP-glucose 4,6-dehydratase: rmlB (GAU_0589).
3) dTDP-4-oxo-6-deoxy-D-glucose => dTDP-4-dehydro-beta-L-rhamnose. Reaction R06514. No gene is listed for this step.
4) dTDP-4-dehydro-beta-L-rhamnose => dTDP-L-rhamnose. Reaction R02777. No gene is listed for this step.

Further reactions
- D-Glucose 1-phosphate <=> D-Glucose 6-phosphate (R08639, EC 5.4.2.2). Catalysed by phosphoglucomutase: pgm (GAU_2920); phosphomannomutase / phosphoglucomutase: manB (GAU_1648).
- D-Glucose 6-phosphate <=> 1D-myo-Inositol 3-phosphate (R07324, EC 5.5.1.4). Catalysed by myo-inositol-1-phosphate synthase: GAU_1997.
- 1D-myo-Inositol 3-phosphate => myo-Inositol. 1D-myo-Inositol 3-phosphate + H2O <=> myo-Inositol + Orthophosphate (R01187, EC 3.1.3.25). Catalysed by myo-inositol-1(or 4)-monophosphatase: suhB (GAU_0900).
- D-Glucose => D-Glucose 6-phosphate. ATP + D-Glucose <=> ADP + D-Glucose 6-phosphate (R00299, EC 2.7.1.2). Catalysed by glucokinase: glk (GAU_2154).

Compounds on the reference map, across all species
D-Glucose; D-Glucose 6-phosphate; D-Glucose 1-phosphate; myo-Inositol; Streptomycin; dTDP-4-dehydro-beta-L-rhamnose; 2,4,6/3,5-Pentahydroxycyclohexanone; dTDP-glucose; Streptidine 6-phosphate; Streptomycin 6-phosphate; 1-Amino-1-deoxy-scyllo-inositol; Dihydrostreptomycin 6-phosphate; 1-Amino-1-deoxy-scyllo-inositol 4-phosphate; 1-Guanidino-1-deoxy-scyllo-inositol 4-phosphate; 1D-1-Guanidino-3-amino-1,3-dideoxy-scyllo-inositol; dTDP-L-rhamnose; dTDP-L-dihydrostreptose; 1D-myo-Inositol 3-phosphate; 1-Guanidino-1-deoxy-scyllo-inositol; 1D-1-Guanidino-1-deoxy-3-dehydro-scyllo-inositol; O-(1->4)-alpha-L-Dihydrostreptosyl-streptidine 6-phosphate; NDP-N-methyl-L-glucosamine; N1-Amidinostreptamine 6-phosphate; dTDP-4-oxo-6-deoxy-D-glucose

Name of this pathway: Streptomycin biosynthesis - Gemmatimonas aurantiaca
KEGG pathway gau00521
Class: Metabolism > Biosynthesis of other secondary metabolites

Streptomycin is an aminocyclitol-aminoglycoside antibiotic produced by Streptomyces griseus. Streptomycin consists of aminocyclitol (streptidine), 6-deoxyhexose (streptose), and N-methyl-L-glucosamine moieties, which are formed by independent biosynthetic pathways. All of the moieties are derived from D-glucose. The streptidine moiety is synthesized via myo-inositol, which is then oxidized at C-1 and transaminated to give scyllo-inosamine. After phosphorylation, the compound is transamidinated by arginine. The same procedure is repeated at the C-3 position. The streptose moiety is made from D-glucose via a dTDP-glucose pathway. The exact biosynthetic route for the N-methyl-L-glucosamine moiety is unknown, though the biosynthetic gene cluster have been proposed.

Related pathways
- Polyketide sugar unit biosynthesis
